Ribosome 50S subunit in Methylophilus TWE2

Genome GCF_001183865.1 (Betaproteobacteria); 33 of 33 orthologous groups present.

- RplA, Ribosomal protein L1 (COG0081): ACJ67_RS02555 (WP_304413712.1, 231 aa)
- RplB, Ribosomal protein L2 (COG0090): ACJ67_RS02620 (WP_018986276.1, 277 aa)
- RplC, Ribosomal protein L3 (COG0087): ACJ67_RS02605 (WP_049637763.1, 216 aa)
- RplD, Ribosomal protein L4 (COG0088): ACJ67_RS02610 (WP_049637764.1, 208 aa)
- RplE, Ribosomal protein L5 (COG0094): ACJ67_RS02665 (WP_049637767.1, 179 aa)
- RplF, Ribosomal protein L6P/L9E (COG0097): ACJ67_RS02680 (WP_018986264.1, 177 aa)
- RplI, Ribosomal protein L9 (COG0359): ACJ67_RS06035 (WP_049638296.1, 149 aa)
- RplJ, Ribosomal protein L10 (COG0244): ACJ67_RS02560 (WP_049637758.1, 165 aa)
- RplK, Ribosomal protein L11 (COG0080): ACJ67_RS02550 (WP_018987686.1, 143 aa)
- RplL, Ribosomal protein L7/L12 (COG0222): ACJ67_RS02565 (WP_049637759.1, 126 aa)
- RplM, Ribosomal protein L13 (COG0102): ACJ67_RS13390 (WP_049639497.1, 142 aa)
- RplN, Ribosomal protein L14 (COG0093): ACJ67_RS02655 (WP_018986269.1, 122 aa)
- RplO, Ribosomal protein L15 (COG0200): ACJ67_RS02700 (WP_018986260.1, 145 aa)
- RplP, Ribosomal protein L16/L10AE (COG0197): ACJ67_RS02640 (WP_018986272.1, 138 aa)
- RplQ, Ribosomal protein L17 (COG0203): ACJ67_RS02735 (WP_049637771.1, 128 aa)
- RplR, Ribosomal protein L18 (COG0256): ACJ67_RS02685 (WP_018986263.1, 117 aa)
- RplS, Ribosomal protein L19 (COG0335): ACJ67_RS12950 (WP_049639423.1, 129 aa)
- RplT, Ribosomal protein L20 (COG0292): ACJ67_RS05130 (WP_018985785.1, 119 aa)
- RplU, Ribosomal protein L21 (COG0261): ACJ67_RS03475 (WP_049637893.1, 104 aa)
- RplV, Ribosomal protein L22 (COG0091): ACJ67_RS02630 (WP_018986274.1, 112 aa)
- RplW, Ribosomal protein L23 (COG0089): ACJ67_RS02615 (WP_049637765.1, 104 aa)
- RplX, Ribosomal protein L24 (COG0198): ACJ67_RS02660 (WP_018986268.1, 105 aa)
- RplY, Ribosomal protein L25 (general stress protein Ctc) (COG1825): ACJ67_RS04265 (WP_018985957.1, 203 aa)
- RpmA, Ribosomal protein L27 (COG0211): ACJ67_RS03480 (WP_049637894.1, 85 aa)
- RpmB, Ribosomal protein L28 (COG0227): ACJ67_RS02760 (WP_018986249.1, 78 aa)
- RpmC, Ribosomal protein L29 (COG0255): ACJ67_RS02645 (WP_018986271.1, 64 aa)
- RpmD, Ribosomal protein L30/L7E (COG1841): ACJ67_RS02695 (WP_049637768.1, 64 aa)
- RpmE, Ribosomal protein L31 (COG0254): ACJ67_RS12620 (WP_049639371.1, 66 aa)
- RpmF, Ribosomal protein L32 (COG0333): ACJ67_RS07285 (WP_018985326.1, 59 aa)
- RpmG, Ribosomal protein L33 (COG0267): ACJ67_RS02755 (WP_013441158.1, 51 aa)
- RpmH, Ribosomal protein L34 (COG0230): ACJ67_RS14485 (WP_018987191.1, 44 aa)
- RpmI, Ribosomal protein L35 (COG0291): ACJ67_RS05125 (WP_018985786.1, 65 aa)
- RpmJ, Ribosomal protein L36 (COG0257): ACJ67_RS14570 (WP_081620790.1, 37 aa)
